# Phvul.002G015100 targets

Organism: Phaseolus vulgaris
Source: PlantRegMap
Method: promoter motif matches that lie in conserved elements or pass the FunTFBS conservation filter

Targets with a functional binding site (FunTFBS) (5):
Phvul.008G083200, Phvul.009G189600, Phvul.002G209100, Phvul.007G027400, Phvul.001G176400

Targets with a motif in a conserved element (21):
Phvul.001G101500, Phvul.001G136100, Phvul.001G143000, Phvul.002G006100, Phvul.003G043900, Phvul.003G101300, Phvul.003G166200, Phvul.003G196800, Phvul.004G109400, Phvul.004G147500, Phvul.005G020800, Phvul.007G097100, Phvul.007G179400, Phvul.008G181800, Phvul.009G035600, Phvul.009G142800, Phvul.009G248300, Phvul.010G053200, Phvul.010G117200, Phvul.011G115300, Phvul.011G215300
